UMP biosynthesis via salvage pathway in Pectobacterium parmentieri

Class: Pyrimidine metabolism. Proteins placed by automatic annotation (unreviewed entries).

Sub-pathway: UMP from uridine
Step 1 of 1: uridine/cytidine kinase (EC 2.7.1.48). Genes: udk (W5S_3031, A0A0H3I4Z6)
  cytidine + ATP = CMP + ADP + H(+) [RHEA:24674]
  uridine + ATP = UMP + ADP + H(+) [RHEA:16825]

Sub-pathway: uracil from uridine (phosphorylase route)
Step 1 of 1: uridine phosphorylase (EC 2.4.2.3); pyrimidine-nucleoside phosphorylase (EC 2.4.2.2). Genes: W5S_4503 (A0A0H3IBX5)
  uridine + phosphate = alpha-D-ribose 1-phosphate + uracil [RHEA:24388]

Sub-pathway: UMP from uracil
Step 1 of 1: uracil phosphoribosyltransferase (EC 2.4.2.9). Genes: upp (W5S_3184, A0A0H3IBG3)
  UMP + diphosphate = 5-phospho-alpha-D-ribose 1-diphosphate + uracil [RHEA:13017]
